Aminobenzoate degradation - Thermoanaerobacter brockii
KEGG pathway tbo00627
Organism: Thermoanaerobacter brockii (Prokaryotes > Bacteria > Clostridia > Thermoanaerobacter)
Projected from a reference pathway through KEGG orthologs, so not all of it need apply to this organism.
Class: Metabolism > Xenobiotics biodegradation and metabolism

[Reactions]
- Benzoyl phosphate => Benzoate. Benzoyl phosphate + H2O <=> Benzoate + Orthophosphate (R01421, EC 3.6.1.7). Catalysed by acylphosphatase: Thebr_0750.
- Benzamide => Benzoate. Benzamide + H2O <=> Benzoate + Ammonia (R05590, EC 3.5.1.4). Catalysed by amidase: Thebr_0636.
